Organism: Senegalimassilia faecalis. Proteins placed by automatic annotation (unreviewed entries).

Sub-pathway: phenylpyruvate from prephenate
Step 1 of 1: prephenate dehydratase (EC 4.2.1.51). Genes: pheA (ET524_06735, A0A4Q2K2G5)
  prephenate + H(+) = 3-phenylpyruvate + CO2 + H2O [RHEA:21648]

Pathway: L-phenylalanine biosynthesis (amino-acid biosynthesis) in Senegalimassilia faecalis.
